urea cycle

Organism: Solanum melongena
Source: EggplantCyc enzyme list, placed on PMN pathways by enzyme name (computationally predicted pathway/genome database)

Steps:
1. 2 ATP + hydrogen carbonate + ammonium => 2 ADP + phosphate + carbamoyl phosphate + 2 H+ (EC 6.3.4.16; RXN-13202)
   enzyme: ammonia-dependent carbamoyl-phosphate synthase, encoded by SME2.5_00411.1_G00012.1, SME2.5_00019.1_G00025.1, SME2.5_00036.1_G00006.1
2. L-ornithine + carbamoyl phosphate <=> H+ + L-citrulline + phosphate (EC 2.1.3.3; ORNCARBAMTRANSFER-RXN)
   enzyme: ornithine carbamoyltransferase, encoded by SME2.5_04185.1_G00005.1, SME2.5_01376.1_G00003.1
   follows step 5
3. L-aspartate + L-citrulline + ATP => H+ + L-arginino-succinate + diphosphate + AMP (EC 6.3.4.5; ARGSUCCINSYN-RXN)
   enzyme: argininosuccinate synthase, encoded by SME2.5_00414.1_G00004.1
4. L-arginino-succinate => L-arginine + fumarate (EC 4.3.2.1; ARGSUCCINLYA-RXN)
   enzyme: argininosuccinate lyase, encoded by SME2.5_01158.1_G00007.1
5. H2O + L-arginine => urea + L-ornithine (EC 3.5.3.1; ARGINASE-RXN)
   enzyme: arginase, encoded by SME2.5_00583.1_G00005.1

Genes (8): SME2.5_00411.1_G00012.1, SME2.5_00019.1_G00025.1, SME2.5_00036.1_G00006.1, SME2.5_04185.1_G00005.1, SME2.5_01376.1_G00003.1, SME2.5_00414.1_G00004.1, SME2.5_01158.1_G00007.1, SME2.5_00583.1_G00005.1

Identifier: PWY-4984
Synonyms: Krebs ornithine cycle; Krebs-Henseleit cycle
Pathway class: Nitrogen Compound Metabolism
Evidence in the reference record: computational

Summary (from the reference record of this pathway):
General background: L-arginine is an essential protein amino acid which is involved in a variety of vital cellular and developmental functions and is metabolized in several pathways, e.g. in the urea cycle (this pathway). Arginine contributes to the biosynthesis of polyamines (compare superpathway of polyamine biosynthesis), represents a storage and transport form of nitrogen and is a precursor for the formation of the signaling molecule nitric oxide (NO) (see citrulline-nitric oxide cycle) [PMID 13958361]. It has been shown that in plants arginine embodies the highest amount of free amino acid nitrogen which can reach up to 50% in developing seedlings [PMID 16666818]. In this cycle urea is formed from two amino groups stemming from arginine and ammonia. In comparison to ammonia urea is a rather nontoxic compound and may serve as storage compound for recyclable nitrogen. About the pathway: Most but not all enzymes involved in the urea cycle have been characterized in plants. While information about argininosuccinate synthase and carbamoyl phosphate synthase (ammonia) remains sparse the three residual enzymes, ornithine carbamoyltransferase, argininosuccinate lyase and arginase have been distinguished in Arabidopsis thaliana. The cDNA encoding for ornithine carbamoyltransferase (OTC) catalyzing the formation of citrulline has been identified from a T-DNA-tagged mutant [PMID 10561504] and the argininosuccinate lyase, the enzyme that reversibly converts argininosuccinate to arginine and fumarate has been partially purified from Arabidopsis [PMID 17651442]. The last step in the pathway the hydrolyzation of arginine to form ornithine under the liberation of urea is catalyzed by arginase. The enzymatic activity has bee confirmed by functional complementation of an arginase-deficient yeast mutant [PMID 7770544]. Arginase has been localized to mitochondria in soybean [PMID 10787060] which is also expected to be the case for other plants. Therefore arginine must enter the mitochondrion for further metabolization (e.g. arginase), and the resulting ornithine is exported from this organelle indicating the existence of amino acid transporters involved in the pathway. Recently mitochondrial transporters specific for arginine have been found and characterized in Arabidopsis supporting the current view of the pathway [PMID 16730327].
